Organism: Thermocrinis albus DSM 14484. Proteins placed by automatic annotation (unreviewed entries).

Sub-pathway: iminoaspartate from L-aspartate (oxidase route)
Step 1 of 1: L-aspartate oxidase (EC 1.4.3.16). Genes: Thal_0185 (D3SNT4)
  L-aspartate + O2 = iminosuccinate + H2O2 [RHEA:25876]

Sub-pathway: nicotinate D-ribonucleotide from nicotinate
Step 1 of 1: nicotinate phosphoribosyltransferase (EC 6.3.4.21). Genes: Thal_0673 (D3SQ69)
  5-phospho-alpha-D-ribose 1-diphosphate + nicotinate + ATP + H2O = nicotinate beta-D-ribonucleotide + ADP + phosphate + diphosphate [RHEA:36163]

Sub-pathway: quinolinate from iminoaspartate
Step 1 of 1: quinolinate synthase (EC 2.5.1.72). Genes: nadA (Thal_0322, D3SP70)
  iminosuccinate + dihydroxyacetone phosphate = quinolinate + phosphate + 2 H2O + H(+) [RHEA:25888]

Sub-pathway: nicotinate D-ribonucleotide from quinolinate
Step 1 of 1: nicotinate-nucleotide diphosphorylase (carboxylating) (EC 2.4.2.19). Genes: Thal_1175 (D3SM27)
  nicotinate beta-D-ribonucleotide + CO2 + diphosphate = quinolinate + 5-phospho-alpha-D-ribose 1-diphosphate + 2 H(+) [RHEA:12733]

Sub-pathway: deamido-NAD(+) from nicotinate D-ribonucleotide
Step 1 of 1: nicotinate-nucleotide adenylyltransferase (EC 2.7.7.18). Genes: nadD (Thal_0519, D3SPR6)
  nicotinate beta-D-ribonucleotide + ATP + H(+) = deamido-NAD(+) + diphosphate [RHEA:22860]

Sub-pathway: NAD(+) from deamido-NAD(+) (L-Gln route)
Step 1 of 1: NAD(+) synthase (glutamine-hydrolyzing) (EC 6.3.5.1). Genes: nadE (Thal_0277, D3SP25)
  deamido-NAD(+) + L-glutamine + ATP + H2O = L-glutamate + AMP + diphosphate + NAD(+) + H(+) [RHEA:24384]

Pathway: NAD(+) biosynthesis (cofactor biosynthesis) in Thermocrinis albus DSM 14484.
